Valine, leucine and isoleucine degradation in unclassified Clostridium (metagenomic species pangenome msp_1479)
Subsystem of Gut microbiome atlas model msp_1479, a genome-scale metabolic model of unclassified Clostridium (metagenomic species pangenome msp_1479). It holds 4 reactions.
The model file names no subsystems; reactions are grouped by the subsystem or pathway that their identifiers have in BiGG, VMH, KEGG or MetaCyc, so a group may be only a fragment of its pathway.

reaction | equation | compartment | EC | gene rule | PMID
rxn00806: L-Leucine:2-oxoglutarate aminotransferase | 2-Oxoglutarate + L-Leucine ⇌ L-Glutamate + 4MOP | cytosol | 2.6.1.42, 2.6.1.6, 2.6.1.67 | - | -
rxn00903: L-Valine:2-oxoglutarate aminotransferase | 2-Oxoglutarate + L-Valine ⇌ L-Glutamate + 3-Methyl-2-oxobutanoate | cytosol | 2.6.1.42, 2.6.1.6 | - | -
rxn01575: L-Isoleucine:2-oxoglutarate aminotransferase | 2-Oxoglutarate + L-Isoleucine ⇌ L-Glutamate + 3MOP | cytosol | 2.6.1.42 | - | -
rxn02729: (S)-Methylmalonate semialdehyde:NAD+ oxidoreductase | H2O + NAD + 3-Oxo-2-methylpropanoate → NADH + 2 H+ + Methylmalonate | cytosol | 1.2.1.3 | - | -